# Protein translocation > peroxisome > importomer translocation system > receptor monoubiquitination system

Organism: Carpinus fangiana
Source: MapMan bin assignment (PLAZA 5.0)

Protein translocation > peroxisome > importomer translocation system > receptor monoubiquitination system > ubiquitin conjugating component Pex4 (1):
- Cfa004426

Protein translocation > peroxisome > importomer translocation system > receptor monoubiquitination system > membrane anchor component Pex22 (1):
- Cfa014439

Identifier: 23.4.1.3
Parent bin: Protein translocation > peroxisome > importomer translocation system
Child terms with annotated genes: Protein translocation > peroxisome > importomer translocation system > receptor monoubiquitination system > ubiquitin conjugating component Pex4 (1); Protein translocation > peroxisome > importomer translocation system > receptor monoubiquitination system > membrane anchor component Pex22 (1)
